L-valine biosynthesis in Methanococcus voltae A3

Class: Amino-acid biosynthesis. Proteins placed by automatic annotation (unreviewed entries).

Sub-pathway: L-valine from pyruvate
Step 1 of 4: acetolactate synthase (EC 2.2.1.6). Genes: Mvol_0273 (D7DS23), Mvol_0274 (D7DS24)
  2 pyruvate + H(+) = (2S)-2-acetolactate + CO2 [RHEA:25249]
Step 2 of 4: ketol-acid reductoisomerase (NADP(+)) (EC 1.1.1.86); ketol-acid reductoisomerase [NAD(P)(+)] (EC 1.1.1.383); ketol-acid reductoisomerase (NAD(+)) (EC 1.1.1.382). Genes: ilvC (Mvol_0798, D7DTJ7)
  (2R)-2,3-dihydroxy-3-methylbutanoate + NADP(+) = (2S)-2-acetolactate + NADPH + H(+) [RHEA:22068]
  (2R,3R)-2,3-dihydroxy-3-methylpentanoate + NADP(+) = (S)-2-ethyl-2-hydroxy-3-oxobutanoate + NADPH + H(+) [RHEA:13493]
  (2R)-2,3-dihydroxy-3-methylbutanoate + NAD(+) = (2S)-2-acetolactate + NADH + H(+) [RHEA:30627]
Step 3 of 4: dihydroxy-acid dehydratase (EC 4.2.1.9). Genes: ilvD (Mvol_1711, D7DR89)
  (2R)-2,3-dihydroxy-3-methylbutanoate = 3-methyl-2-oxobutanoate + H2O [RHEA:24809]
  (2R,3R)-2,3-dihydroxy-3-methylpentanoate = (S)-3-methyl-2-oxopentanoate + H2O [RHEA:27694]
Step 4 of 4: branched-chain-amino-acid transaminase (EC 2.6.1.42). Genes: ilvE (Mvol_1333, D7DV29)
  L-valine + 2-oxoglutarate = 3-methyl-2-oxobutanoate + L-glutamate [RHEA:24813]
  L-leucine + 2-oxoglutarate = 4-methyl-2-oxopentanoate + L-glutamate [RHEA:18321]
  L-isoleucine + 2-oxoglutarate = (S)-3-methyl-2-oxopentanoate + L-glutamate [RHEA:24801]
